Phosphatidylglycerol biosynthesis in Zonotrichia albicollis

Class: Phospholipid metabolism. Proteins placed by automatic annotation (unreviewed entries).

Sub-pathway: phosphatidylglycerol from CDP-diacylglycerol
Step 1 of 2: CDP-diacylglycerol--glycerol-3-phosphate 1-phosphatidyltransferase (EC 2.7.8.5). Genes: PGS1 (A0A8D2NBW3)
  a CDP-1,2-diacyl-sn-glycerol + sn-glycerol 3-phosphate = a 1,2-diacyl-sn-glycero-3-phospho-(1'-sn-glycero-3'-phosphate) + CMP + H(+) [RHEA:12593]
